4-aminobutanoate degradation in Bipolaris victoriae FI3

Class: Amino-acid degradation. Proteins placed by automatic annotation (unreviewed entries).

Member: succinate-semialdehyde dehydrogenase (NAD(+)) (EC 1.2.1.24); succinate-semialdehyde dehydrogenase [NAD(P)(+)] (EC 1.2.1.16); succinate-semialdehyde dehydrogenase (NADP(+)) (EC 1.2.1.79). Genes: COCVIDRAFT_92303 (W7EGE0)
  succinate semialdehyde + NAD(+) + H2O = succinate + NADH + 2 H(+) [RHEA:13217]
  succinate semialdehyde + NADP(+) + H2O = succinate + NADPH + 2 H(+) [RHEA:13213]
